Pathway: Acarbose and validamycin biosynthesis - Lonsdalea populi
KEGG pathway lpop00525
Organism: Lonsdalea populi (Prokaryotes > Bacteria > Enterobacteria > Lonsdalea)
Genes are placed on KEGG's reference pathway by orthology. The organism may not use every step.
Class: Metabolism > Biosynthesis of other secondary metabolites

[Reactions]
  D-Glucose 1-phosphate => dTDP-glucose. dTTP + D-Glucose 1-phosphate <=> Diphosphate + dTDP-glucose (R02328, EC 2.7.7.24). Catalysed by glucose-1-phosphate thymidylyltransferase: rfbA (I6N93_13610).
  dTDP-glucose => dTDP-4-oxo-6-deoxy-D-glucose. dTDP-glucose <=> dTDP-4-oxo-6-deoxy-D-glucose + H2O (R06513, EC 4.2.1.46). Catalysed by dTDP-glucose 4,6-dehydratase: rfbB (I6N93_13615).
